AMP biosynthesis via de novo pathway in Crocuta crocuta

Class: Purine metabolism. Proteins placed by automatic annotation (unreviewed entries).

Sub-pathway: AMP from IMP
Step 1 of 2: adenylosuccinate synthase (EC 6.3.4.4). Genes: Adssl1 (FOF47_R18201, A0A6G1AHR5), Adss (FOF47_R21313, A0A6G1B0N0)
  IMP + L-aspartate + GTP = N(6)-(1,2-dicarboxyethyl)-AMP + GDP + phosphate + 2 H(+) [RHEA:15753]
